L-lysine degradation via saccharopine pathway in Parasphingorhabdus marina DSM 22363

Class: Amino-acid degradation. Proteins placed by automatic annotation (unreviewed entries).

Sub-pathway: glutaryl-CoA from L-lysine
Step 6 of 6: dihydrolipoyllysine-residue succinyltransferase (EC 2.3.1.61). Genes: SAMN02745824_0802 (A0A1N6CR56)
  N(6)-[(R)-dihydrolipoyl]-L-lysyl-[protein] + succinyl-CoA = N(6)-[(R)-S(8)-succinyldihydrolipoyl]-L-lysyl-[protein] + CoA [RHEA:15213]
